EMBL GEMs Brochothrix campestris FSL F6 1037: Cysteine Metabolism
Organism: Brochothrix campestris FSL F6 1037
9 reactions and 5 genes.
The model file names no subsystems; reactions are grouped by the subsystem or pathway that their identifiers have in BiGG, VMH, KEGG or MetaCyc, so a group may be only a fragment of its pathway.

1. Alanyl aminopeptidase (cys-gly) (AMPTASECG), EC 3.4.13.18
   Cys-Gly + H2O → L-Cysteine + Glycine  (cytosol)
   Genes: WP_035315693.1

2. Cysteine synthase  Thiosulfate (AHSERL4), EC 2.5.1.47, 2.5.1.49, 4.2.99.8
   O-Acetyl-L-serine + Reduced thioredoxin + Thiosulfate ⇌ Acetate + L-Cysteine + H+ + Sulfite + Oxidized thioredoxin  (cytosol)
   Genes: WP_084038792.1

3. Cysteine desulfurase (CYSDSF)
   L-Cysteine → L-Alanine + Sulfur  (cytosol)
   Genes: WP_035315693.1

4. Sulfite reductase  NADPH2 (SULR), EC 1.8.1.2
   5 H+ + 3 NADPH + Sulfite → 3 H2O + Hydrogen sulfide + 3 NADP+  (cytosol)

5. Cysteine synthase (CYSS), EC 2.5.1.65
   O-Acetyl-L-serine + Hydrogen sulfide → Acetate + L-Cysteine + H+  (cytosol)
   Genes: WP_084038792.1

6. Cysteine synthase (CYSS_2), EC 2.5.1.47, 2.5.1.65
   O-Acetyl-L-serine + Hydrogen sulfide → Acetate + L-Cysteine  (cytosol)
   Genes: WP_084038792.1

7. Sulfate adenyltransferase (SADT2), EC 2.7.7.4
   ATP + GTP + H2O + Sulfate → Adenosine 5'-phosphosulfate + GDP + Phosphate + Diphosphate  (cytosol)
   Genes: WP_035313873.1

8. Serine O-acetyltransferase (SERAT), EC 2.3.1.30
   Acetyl-CoA + L-Serine ⇌ O-Acetyl-L-serine + CoA  (cytosol)
   Genes: WP_035313890.1 or WP_035314053.1

9. O-acetyl-L-serine sulfhydrylase (SLCYSS), EC 2.5.1.47
   O-Acetyl-L-serine + Thiosulfate → Acetate + S-Sulfo-L-cysteine  (cytosol)
   Genes: WP_084038792.1

Genes: WP_084038792.1, WP_035315693.1, WP_035313873.1, WP_035313890.1, WP_035314053.1